Organism: Beta vulgaris subsp. vulgaris
Source: MapMan bin assignment (MapMan store resource 534)

Subunit A (1):
bv_003600_wirm

Subunit B (1):
bv3_063000_uduc

MapMan bin: Cell division > DNA replication > organelle machinery > DNA gyrase complex
Identifier: 13.1.6.3
Parent bin: Cell division > DNA replication > organelle machinery
Child terms with annotated genes: Cell division > DNA replication > organelle machinery > DNA gyrase complex > subunit A (1); Cell division > DNA replication > organelle machinery > DNA gyrase complex > subunit B (1)
